Purine catabolism in Blautia coccoides YL58
Subsystem of AGORA2 Blautia coccoides YL58, a genome-scale metabolic model of Blautia coccoides YL58, version 2.01. It holds 12 reactions and 22 genes.

reaction | equation | compartment | EC | gene rule | PMID
5AIZCDC: 5aizc decarboxylase | 5-amino-1-(5-phospho-D-ribosyl)imidazole-4-carboxylate + H+ => 5-amino-1-(5-phospho-D-ribosyl)imidazole + CO2 | cytosol | 4.1.1.21 | (ADH70_RS09440 and unknown gene) or ADH70_RS09440 | -
ADA: Adenosine Deaminase | Adenosine + H2O + H+ => Inosine + Ammonium | cytosol | 3.5.4.4 | ADH70_RS08530 | -
PUNP5: Purine-Nucleoside Phosphorylase (Inosine) | Inosine + phosphate <=> Hypoxanthine + alpha-D-Ribose 1-phosphate | cytosol | 2.4.2.1, 2.4.2.15 | ADH70_RS22830 | -
PUNP6: Purine-Nucleoside Phosphorylase (Deoxyinosine) | Deoxyinosine + phosphate <=> 2-Deoxy-D-ribose 1-phosphate + Hypoxanthine | cytosol | 2.4.2.1, 2.4.2.4 | ADH70_RS22830 | -
PUNP2: Purine-Nucleoside Phosphorylase (Deoxyadenosine) | 2-deoxyadenosine + phosphate <=> 2-Deoxy-D-ribose 1-phosphate + Adenine | cytosol | 2.4.2.1 | ADH70_RS22830 | -
PUNP4: Purine-Nucleoside Phosphorylase (Deoxyguanosine) | Deoxyguanosine + phosphate <=> 2-Deoxy-D-ribose 1-phosphate + Guanine | cytosol | 2.4.2.1, 2.4.2.4 | ADH70_RS22830 | -
GUAD: Guanine Deaminase | Guanine + H2O + H+ => Ammonium + Xanthine | cytosol | 3.5.4.3 | ADH70_RS01935 | -
XPPT: xanthine phosphoribosyltransferase | 5-Phospho-alpha-D-ribose 1-diphosphate + Xanthine => Diphosphate + Xanthosine 5-phosphate | cytosol | 2.4.2.22, 2.4.2.8 | ADH70_RS11800 or ADH70_RS11500 | -
r0502: Xanthine:NAD+ Oxidoreductase | H2O + NAD+ + Xanthine => H+ + NADH + Urate | cytosol | 1.17.1.4 | (ADH70_RS01945 or ADH70_RS14790 or ADH70_RS09015 or ADH70_RS06375) and (ADH70_RS10920 or ADH70_RS06370 or ADH70_RS01940 or ADH70_RS20510 or ADH70_RS09010) and (ADH70_RS09020 or ADH70_RS10920 or ADH70_RS20510 or ADH70_RS01950 or ADH70_RS06365) | -
PUNP3: Purine-Nucleoside Phosphorylase (Guanosine) | Guanosine + phosphate <=> Guanine + alpha-D-Ribose 1-phosphate | cytosol | 2.4.2.1, 2.4.2.15 | ADH70_RS22830 | -
ADNUC: adenosine hydrolase | Adenosine + H2O => Adenine + D-ribose | cytosol | 3.2.2.8 | ADH70_RS08245 or ADH70_RS15205 or ADH70_RS08240 | -
NTD11: 5-Nucleotidase (IMP) | H2O + IMP => Inosine + phosphate | cytosol | 3.1.3.5, 3.1.3.99 | ADH70_RS21200 | -